Alanine and Aspartate Metabolism in Sulfurimonas gotlandica GD1
Subsystem of EMBL GEMs Sulfurimonas gotlandica GD1, a genome-scale metabolic model of Sulfurimonas gotlandica GD1. It holds 7 reactions and 6 genes.
The model file names no subsystems; reactions are grouped by the subsystem or pathway that their identifiers have in BiGG, VMH, KEGG or MetaCyc, so a group may be only a fragment of its pathway.

reaction | equation | compartment | EC | gene rule | PMID
ALAR: Alanine racemase | L-Alanine ⇌ D-Alanine | cytosol | 5.1.1.1 | WP_008339168.1 | -
ALATA_L: L-alanine transaminase | 2-Oxoglutarate + L-Alanine ⇌ L-Glutamate + Pyruvate | cytosol | 2.6.1.2 | WP_008335049.1 | -
ASPTA: Aspartate transaminase | 2-Oxoglutarate + L-Aspartate ⇌ L-Glutamate + Oxaloacetate | cytosol | 2.6.1.1 | WP_008337612.1 | -
ASNNpp: L-asparaginase | L-Asparagine + H2O → L-Aspartate + Ammonium | periplasm | 3.5.1.38 | WP_008336225.1 | -
ASNN: L-asparaginase | L-Asparagine + H2O → L-Aspartate + Ammonium | cytosol | 3.5.1.38 | WP_008336225.1 | -
ASNS1: Asparagine synthase (glutamine-hydrolysing) | L-Aspartate + ATP + L-Glutamine + H2O → AMP + L-Asparagine + L-Glutamate + H+ + Diphosphate | cytosol | 6.3.5.4 | WP_008337847.1 | -
ASPO1: L-aspartate oxidase | L-Aspartate + H2O + O2 → Hydrogen peroxide + Ammonium + Oxaloacetate | cytosol | 1.4.3.2 | WP_008338768.1 | -